Organism: Desulfobulbus oligotrophicus. Proteins placed by automatic annotation (unreviewed entries).

Sub-pathway: L-histidine from 5-phospho-alpha-D-ribose 1-diphosphate
Step 1 of 9: ATP phosphoribosyltransferase (EC 2.4.2.17). Genes: hisG (HP555_10305, A0A7T5VE47)
  1-(5-phospho-beta-D-ribosyl)-ATP + diphosphate = 5-phospho-alpha-D-ribose 1-diphosphate + ATP [RHEA:18473]
Step 3 of 9: phosphoribosyl-AMP cyclohydrolase (EC 3.5.4.19); phosphoribosyl-ATP diphosphatase (EC 3.6.1.31). Genes: hisI (HP555_10300, A0A7T5VEA4)
  1-(5-phospho-beta-D-ribosyl)-5'-AMP + H2O = 1-(5-phospho-beta-D-ribosyl)-5-[(5-phospho-beta-D-ribosylamino)methylideneamino]imidazole-4-carboxamide [RHEA:20049]
  1-(5-phospho-beta-D-ribosyl)-ATP + H2O = 1-(5-phospho-beta-D-ribosyl)-5'-AMP + diphosphate + H(+) [RHEA:22828]
Step 5 of 9: imidazole glycerol-phosphate synthase (EC 4.3.2.10); glutaminase (EC 3.5.1.2). Genes: hisF (HP555_13735, A0A7T5VFI4)
  5-[(5-phospho-1-deoxy-D-ribulos-1-ylimino)methylamino]-1-(5-phospho-beta-D-ribosyl)imidazole-4-carboxamide + L-glutamine = D-erythro-1-(imidazol-4-yl)glycerol 3-phosphate + 5-amino-1-(5-phospho-beta-D-ribosyl)imidazole-4-carboxamide + L-glutamate + H(+) [RHEA:24793]
  L-glutamine + H2O = L-glutamate + NH4(+) [RHEA:15889]
Step 6 of 9: imidazoleglycerol-phosphate dehydratase (EC 4.2.1.19). Genes: hisB (HP555_12895, A0A7T6ARB0)
  D-erythro-1-(imidazol-4-yl)glycerol 3-phosphate = 3-(imidazol-4-yl)-2-oxopropyl phosphate + H2O [RHEA:11040]
Step 7 of 9: histidinol-phosphate transaminase (EC 2.6.1.9). Genes: hisC (HP555_04080, A0A7T5VC07)
  L-histidinol phosphate + 2-oxoglutarate = 3-(imidazol-4-yl)-2-oxopropyl phosphate + L-glutamate [RHEA:23744]
Step 8 of 9: histidinol-phosphatase (EC 3.1.3.15). Genes: HP555_00495 (A0A7T6APD3)
  L-histidinol phosphate + H2O = L-histidinol + phosphate [RHEA:14465]
Step 9 of 9: histidinol dehydrogenase (EC 1.1.1.23). Genes: hisD (HP555_08150, A0A7T6AQU8)
  L-histidinol + 2 NAD(+) + H2O = L-histidine + 2 NADH + 3 H(+) [RHEA:20641]

Pathway: L-histidine biosynthesis (amino-acid biosynthesis) in Desulfobulbus oligotrophicus.
